Organism: Planococcus salinus. Proteins placed by automatic annotation (unreviewed entries).

Member: D-alanine--D-alanine ligase (EC 6.3.2.4). Genes: ddl (EEX84_13960, A0A3M8P4L1)
  2 D-alanine + ATP = D-alanyl-D-alanine + ADP + phosphate + H(+) [RHEA:11224]
Member: UDP-N-acetylmuramate dehydrogenase (EC 1.3.1.98). Genes: murB (EEX84_13755, A0A3M8P4D9)
  UDP-N-acetyl-alpha-D-muramate + NADP(+) = UDP-N-acetyl-3-O-(1-carboxyvinyl)-alpha-D-glucosamine + NADPH + H(+) [RHEA:12248]
Member: glutamate racemase (EC 5.1.1.3). Genes: racE (EEX84_00690, A0A3M8PCR4)
  L-glutamate = D-glutamate [RHEA:12813]
Member: UDP-N-acetylmuramoyl-L-alanine--D-glutamate ligase (EC 6.3.2.9). Genes: murD (EEX84_04445, A0A3M8PAG2)
  UDP-N-acetyl-alpha-D-muramoyl-L-alanine + D-glutamate + ATP = UDP-N-acetyl-alpha-D-muramoyl-L-alanyl-D-glutamate + ADP + phosphate + H(+) [RHEA:16429]
Member: UDP-N-acetylglucosamine 1-carboxyvinyltransferase (EC 2.5.1.7). Genes: murA (EEX84_05050, A0A3M8P8I1), murA (EEX84_05180, A0A3M8P8U5)
  phosphoenolpyruvate + UDP-N-acetyl-alpha-D-glucosamine = UDP-N-acetyl-3-O-(1-carboxyvinyl)-alpha-D-glucosamine + phosphate [RHEA:18681]
Member: UDP-N-acetylmuramate--L-alanine ligase (EC 6.3.2.8). Genes: murC (EEX84_00150, A0A3M8PAS3)
  UDP-N-acetyl-alpha-D-muramate + L-alanine + ATP = UDP-N-acetyl-alpha-D-muramoyl-L-alanine + ADP + phosphate + H(+) [RHEA:23372]
Member: UDP-N-acetylmuramoyl-tripeptide--D-alanyl-D-alanine ligase (EC 6.3.2.10). Genes: murF (EEX84_13965, A0A3M8P4H9)
  D-alanyl-D-alanine + UDP-N-acetyl-alpha-D-muramoyl-L-alanyl-gamma-D-glutamyl-meso-2,6-diaminopimelate + ATP = UDP-N-acetyl-alpha-D-muramoyl-L-alanyl-gamma-D-glutamyl-meso-2,6-diaminopimeloyl-D-alanyl-D-alanine + ADP + phosphate + H(+) [RHEA:28374]
Member: phospho-N-acetylmuramoyl-pentapeptide-transferase (EC 2.7.8.13). Genes: mraY (EEX84_04450, A0A3M8PAE5)
  UDP-N-acetyl-alpha-D-muramoyl-L-alanyl-gamma-D-glutamyl-meso-2,6-diaminopimeloyl-D-alanyl-D-alanine + di-trans,octa-cis-undecaprenyl phosphate = di-trans,octa-cis-undecaprenyl diphospho-N-acetyl-alpha-D-muramoyl-L-alanyl-D-glutamyl-meso-2,6-diaminopimeloyl-D-alanyl-D-alanine + UMP [RHEA:28386]
Member: undecaprenyldiphospho-muramoylpentapeptide beta-N-acetylglucosaminyltransferase (EC 2.4.1.227). Genes: murG (EEX84_03125, A0A3M8P9Y9)
  di-trans,octa-cis-undecaprenyl diphospho-N-acetyl-alpha-D-muramoyl-L-alanyl-D-glutamyl-meso-2,6-diaminopimeloyl-D-alanyl-D-alanine + UDP-N-acetyl-alpha-D-glucosamine = di-trans,octa-cis-undecaprenyl diphospho-[N-acetyl-alpha-D-glucosaminyl-(1->4)]-N-acetyl-alpha-D-muramoyl-L-alanyl-D-glutamyl-meso-2,6-diaminopimeloyl-D-alanyl-D-alanine + UDP + H(+) [RHEA:31227]
Other members. Genes: EEX84_16205 (A0A3M8P2X5), murE (EEX84_14310, A0A3M8P4B3), EEX84_10810 (A0A3M8P6E2), murJ (EEX84_02035, A0A3M8PC07)

Pathway: peptidoglycan biosynthesis (cell wall biogenesis) in Planococcus salinus.
